EMBL GEMs Chondromyces crocatus Cm c5, a genome-scale metabolic model of Chondromyces crocatus Cm c5: subsystems with one or two reactions
The model file names no subsystems; reactions are grouped by the subsystem or pathway that their identifiers have in BiGG, VMH, KEGG or MetaCyc, so a group may be only a fragment of its pathway.

1. 2 succinyl 6 hydroxy 2 4 cyclohexadiene 1 carboxylate synthase, EC 2.2.1.9, 2.5.1.64, 4.1.1.71
   2-Oxoglutarate + H+ + Isochorismate => 2-Succinyl-6-hydroxy-2,4-cyclohexadiene-1-carboxylate + CO2 + Pyruvate  (cytosol)
   Genes: WP_050432172.1
Subsystem: Ubiquinone and other terpenoid-quinone biosynthesis

1. 3-oxoadipyl-CoA thiolase, EC 2.3.1.174
   CoA + 3-Oxoadipyl-CoA => Acetyl-CoA + Succinyl-CoA  (cytosol)
   Genes: WP_050428956.1 or WP_050429735.1 or WP_050436392.1
Subsystem: Benzoate degradation

1. 4-Aminobutyraldehyde:NAD+ oxidoreductase, EC 1.2.1.3
   4-Aminobutanal + H2O + NADP+ => 4-Aminobutanoate + 2 H+ + NADPH  (cytosol)
   Genes: WP_050428987.1
Subsystem: Urea cycle and metabolism of amino groups

1. 4 carboxy 2 hydroxymuconate 6 semialdehyde dehydrogenase, EC 1.2.1.60
   H2O + NAD+ + 2-Hydroxy-5-carboxymethylmuconate-Semialdehyde => 2 H+ + NADH + 5-Carboxymethyl-2-hydroxymuconate  (cytosol)
2. 2-hydroxyhepta-2,4-diene-1,7-dioate isomerase
   2-Hydroxyhepta-2-4-dienedioate <=> 2-Oxohept-3-ene-1,7-dioate  (cytosol)
   Genes: WP_050431424.1
Subsystem: Tyrosine metabolism

1. Phosphoacetylglucosamine mutase, EC 5.4.2.3
   N-Acetyl-D-glucosamine 6-phosphate <=> N-Acetyl-D-glucosamine 1-phosphate  (cytosol)
Subsystem: Aminosugars metabolism

1. 4 amino 5 hydroxymethyl 2 methylpyrimidine synthetase
   5-amino-1-(5-phospho-D-ribosyl)imidazole + 2 H+ => 4-Amino-5-hydroxymethyl-2-methylpyrimidine + Glycolaldehyde + Phosphate  (cytosol)
   Genes: WP_082362331.1
2. Thiaminase, EC 3.5.99.2
   H2O + Thiamin => 4-Amino-5-hydroxymethyl-2-methylpyrimidine + 4-Methyl-5-(2-hydroxyethyl)-thiazole + H+  (cytosol)
Subsystem: Thiamine metabolism

1. 4 amino 5 hydroxymethyl 2 methylpyrimidine synthetase
   5-amino-1-(5-phospho-D-ribosyl)imidazole + H2O => 4-Amino-5-hydroxymethyl-2-methylpyrimidine + Glycolaldehyde + 0.5 O2 + Phosphate  (cytosol)
   Genes: WP_082362331.1
Subsystem: Coenzymes and prosthetic groups

1. Phosphoribosylaminoimidazole carboxylase  ATP dependent
   5-amino-1-(5-phospho-D-ribosyl)imidazole + ATP + CO2 + H2O => 5-amino-1-(5-phospho-D-ribosyl)imidazole-4-carboxylate + ADP + 2 H+ + Phosphate  (cytosol)
   Genes: WP_050435937.1 and WP_082362557.1
Subsystem: Purine metabolism (De novo)

1. L-alanine dehydrogenase, EC 1.4.1.1
   L-Alanine + H2O + NAD+ => H+ + NADH + Ammonium + Pyruvate  (cytosol)
   Genes: WP_050428934.1
2. PUTA3, EC 1.2.1.88
   L-Glutamate 5-semialdehyde + H2O + NAD+ => L-Glutamate + 2 H+ + NADH  (cytosol)
   Genes: WP_050435819.1
Subsystem: Amino Acid Metabolism

1. Alcohol dehydrogenase  glycerol  NADP, EC 1.1.1.72
   D-Glyceraldehyde + H+ + NADPH => Glycerol + NADP+  (cytosol)
   Genes: WP_050429955.1 or WP_050430813.1
2. D-Glyceraldehyde dehydrogenase, EC 1.2.1.3
   D-Glyceraldehyde + H2O + NAD+ => (R)-Glycerate + 2 H+ + NADH  (cytosol)
   Genes: WP_050428987.1 or WP_082362260.1
Subsystem: Glycerolipid metabolism

1. Aldehyde dehydrogenase  formaldehyde  NAD, EC 1.2.1.46
   Formaldehyde + H2O + NAD+ => Formate + 2 H+ + NADH  (cytosol)
   Genes: WP_050430448.1 or WP_082362260.1
Subsystem: Redox Metabolism

1. Amylose hydrolysis by alpha-1,4-amylase
   199 H2O + Amylose (n=300 repeat units, alpha-1,4-glc) => 100 D-Glucose + 100 Maltose  (extracellular space)
   Genes: WP_050430544.1
Subsystem: Starch metabolism

1. Betaine-aldehyde dehydrogenase, EC 1.2.1.8
   Betaine aldehyde + H2O + NADP+ => Glycine betaine + 2 H+ + NADPH  (cytosol)
   Genes: WP_050433457.1
2. CHOLINE-SULFATASE-RXN, EC 3.1.6.6
   H2O + Choline sulfate => Choline + H+ + Sulfate  (cytosol)
   Genes: WP_050428645.1
Subsystem: Alternate Carbon and Nitrogen source, Amines and Polyamines Metabolism

1. Choline dehydrogenase, EC 1.1.1.1
   Choline + NAD+ => Betaine aldehyde + H+ + NADH  (cytosol)
   Genes: WP_050435076.1
Subsystem: Other Amino Acid Metabolism

1. Choline sulfate ABC transporter
   ATP [cytosol] + H2O [cytosol] + Choline sulfate [periplasm] => ADP [cytosol] + H+ [cytosol] + Phosphate [cytosol] + Choline sulfate [cytosol]
Subsystem: Transport, ABC system

1. Deoxyadenosine kinase, EC 2.7.1.76
   ATP + Deoxyadenosine => ADP + DAMP + H+  (cytosol)
   Genes: WP_082362258.1
Subsystem: Purine metabolism

1. Dihydroneopterin aldolase
   Dihydroneopterin => Glycolaldehyde + 2 Amino 4 hydroxy 6 hydroxymethyl 7 8 dihydropteridine  (cytosol)
   Genes: WP_050436354.1
2. Dihydropteroate synthase
   4-Aminobenzoate + 2 Amino 4 hydroxy 6 hydroxymethyl 7 8 dihydropteridine => Dihydropteroate + H2O  (cytosol)
   Genes: WP_082362164.1
Subsystem: Folate biosynthesis

1. DHORD3, EC 1.3.3.1
   (S)-Dihydroorotate + Menaquinone 6 <=> Orotate + Menaquinol 6  (cytosol)
   Genes: WP_050431860.1
Subsystem: UTP/CTP de novo Synthesis

1. GTP cyclohydrolase II
   GTP + 3 H2O => Formate + 2 H+ + Diphosphate + 2 5 Diamino 6 hydroxy 4 5 phosphoribosylamino pyrimidine  (cytosol)
   Genes: WP_082363408.1
2. Diaminohydroxyphosphoribosylaminopyrimidine deaminase
   H+ + H2O + 2 5 Diamino 6 hydroxy 4 5 phosphoribosylamino pyrimidine => 5-Amino-6-(5'-phosphoribosylamino)uracil + Ammonium  (cytosol)
   Genes: WP_050431962.1
Subsystem: Riboflavin metabolism

1. Decaprenyl synthase, EC 2.5.1.91
   Farnesyl diphosphate + 7 Isopentenyl diphosphate => 7 Diphosphate + All trans Decaprenyl diphosphate  (cytosol)
   Genes: WP_050430603.1
2. Undecaprenyl-diphosphate synthase
   Isopentenyl diphosphate + All trans Decaprenyl diphosphate => Diphosphate + Undecaprenyl diphosphate  (cytosol)
   Genes: WP_050430603.1 or WP_050433600.1
Subsystem: Polyprenyl Metabolism

1. Dihydrouracil dehydrogenase (NADP), EC 1.3.1.2
   5,6-dihydrouracil + NADP+ <=> H+ + NADPH + Uracil  (cytosol)
   Genes: WP_050434482.1
Subsystem: Pyrimidine catabolism

1. Glycine cleavage complex, EC 2.1.2.10
   5,6,7,8-Tetrahydrofolate + S Aminomethyldihydrolipoylprotein => 5,10-Methylenetetrahydrofolate + Ammonium + Dihydrolipolprotein  (cytosol)
   Genes: WP_050431478.1
Subsystem: One carbon pool by folate

1. Glucan hydrolysis by beta-1,4- and beta-1,3 glucosidase
   3 H2O + Beta-1,3/1,4-glucan (Barley, n=4, Glc beta1->3,4 Glc) => 4 D-Glucose  (cytosol)
   Genes: WP_050433732.1
2. Glucan hydrolysis by beta-1,4- and beta-1,3 glucosidase
   5 H2O + Beta-1,3/1,4-glucan (Barley, n=6, Glc beta1->3,4 Glc) => 6 D-Glucose  (cytosol)
   Genes: WP_050433732.1
Subsystem: Glucan Metabolism

1. Glycogen hydrolysis by samylases
   1124 H2O + Glycogen (n=1500 repeat units) (glc alpha 1,4/6 glc) => 750 D-Glucose + 375 Maltose  (extracellular space)
   Genes: WP_050430544.1
Subsystem: Glycogen Metabolism

1. Glutathione peridoxase, EC 1.11.1.9
   2 Reduced glutathione + Hydrogen peroxide => Oxidized glutathione + 2 H2O  (cytosol)
   Genes: WP_050434854.1
Subsystem: Glutathione metabolism

1. Hydroxymethylglutaryl-CoA lyase, EC 4.1.3.4
   Hydroxymethylglutaryl CoA => Acetoacetate + Acetyl-CoA  (cytosol)
   Genes: WP_050432764.1
Subsystem: Terpenoid backbone biosynthesis

1. B-ketoacyl synthetase (palmitate, n-C16:0), EC 2.3.1.85
   Acetyl-CoA + 20 H+ + 7 Malonyl-CoA + 14 NADPH => 7 CO2 + 8 CoA + 6 H2O + Hexadecanoate (n-C16:0) + 14 NADP+  (cytosol)
   Genes: WP_050429421.1 and WP_050433655.1
Subsystem: Fatty acid elongation

1. Potassium transport out via proton antiport
   Potassium [cytosol] + H+ [extracellular space] => H+ [cytosol] + Potassium [extracellular space]
   Genes: WP_050430004.1 or WP_050430006.1 or WP_050430007.1 or WP_082363423.1
Subsystem: Channel-type facilitator

1. Laminarinase (extracellular)
   14 H2O + Laminarin (n=30 repeat units, beta -1,3 glc) => 15 Laminaribiose  (extracellular space)
   Genes: WP_050433732.1
Subsystem: Laminarine Metabolism

1. Alpha glucosidase, EC 3.2.1.20
   H2O + Maltose => 2 D-Glucose  (cytosol)
   Genes: WP_082362744.1
2. Maltose phosphorylase, EC 2.4.1.8
   Maltose + Phosphate => D-Glucose + Beta D Glucose 1 phosphate  (cytosol)
Subsystem: Starch and sucrose metabolism

1. Mehler reaction, EC 1.6.3.2
   H+ + NADPH + 0.5 O2 => H2O + NADP+  (cytosol)
   Genes: WP_082363310.1
Subsystem: Photosynthesis

1. Myo Inositol 1 phosphate synthase, EC 5.5.1.4
   D-Glucose 6-phosphate => 1D-myo-Inositol 1-phosphate  (cytosol)
   Genes: WP_050431417.1
Subsystem: Inositol phosphate metabolism

1. Methylmalonate-semialdehyde dehydrogenase (propanol), EC 1.2.1.87
   CoA + NAD+ + Propanal <=> H+ + NADH + Propanoyl-CoA  (cytosol)
   Genes: WP_050434485.1
Subsystem: 1 2 Propanediol Catabolism

1. Methylmalonate-semialdehyde dehydrogenase (malonic semialdehyde), EC 1.2.1.27
   CoA + Malonate semialdehyde + NAD+ => Acetyl-CoA + CO2 + NADH  (cytosol)
   Genes: WP_050434485.1
Subsystem: Inositol Metabolism

1. NADH dehydrogenase  Menaquinone 7  no proton
   H+ + NADH + Menaquinone 7 => NAD+ + Menaquinol 7  (cytosol)
   Genes: WP_082362441.1 or WP_082362693.1
2. Nitrate reductase
   2 H+ [cytosol] + Nitrate [cytosol] + Menaquinol 7 [cytosol] => H2O [cytosol] + Nitrite [cytosol] + 2 H+ [extracellular space] + Menaquinone 7 [cytosol]
Subsystem: Membrane bioenergetics

1. NAPRTase, EC 2.4.2.11
   H+ + Nicotinate + 5-Phospho-alpha-D-ribose 1-diphosphate => Nicotinate D-ribonucleotide + Diphosphate  (cytosol)
   Genes: WP_050428916.1 or WP_050432656.1
Subsystem: Nicotinate and nicotinamide metabolism

1. Ammomnium proton dissociation
   H+ + Ammonia <=> Ammonium  (cytosol)
   Genes: none (spontaneous)
Subsystem: Other

1. Nucleoside-triphosphatase (ATP), EC 3.6.4.9
   ATP + H2O => ADP + H+ + Phosphate  (cytosol)
   Genes: WP_050429869.1 or WP_050433316.1 or WP_050433762.1 or WP_050435419.1
2. ATP maintenance requirement, EC 3.6.1.15, 3.6.1.3, 3.6.1.5
   ATP + H2O => ADP + H+ + Phosphate  (cytosol)
   Genes: none (spontaneous)
Subsystem: Biomass and maintenance functions

1. Phenylacetic acid transport via outer membrane porin
   Phenylacetic acid [extracellular space] <=> Phenylacetic acid [periplasm]
   Genes: WP_050430392.1
Subsystem: Aromatic Acid Breakdown

1. Polyphosphate kinase
   ATP + Diphosphate => ADP + Inorganic triphosphate  (cytosol)
   Genes: WP_050429989.1 or WP_050430041.1
2. Polyphosphate kinase
   ATP + Phosphate => ADP + Diphosphate  (cytosol)
   Genes: WP_050429989.1
Subsystem: Respiration

1. 4'-Phosphopantothenate:L-cysteine ligase, EC 6.3.2.5
   D-4'-Phosphopantothenate + ATP + L-Cysteine => N-((R)-4-Phosphopantothenoyl)-L-cysteine + AMP + H+ + Diphosphate  (cytosol)
   Genes: WP_063796221.1
Subsystem: CoA Biosynthesis

1. D sorbitol transport in via proton symport
   H+ [extracellular space] + D-Sorbitol [extracellular space] => H+ [cytosol] + D-Sorbitol [cytosol]
Subsystem: Secondary transporters

1. Succinyl-coA reductase (NADPH), EC 1.2.1.76
   H+ + NADPH + Succinyl-CoA <=> CoA + NADP+ + Succinic semialdehyde  (cytosol)
   Genes: WP_050433457.1
Subsystem: Oxidoreduction of electron transfer metabolites

1. Sucrose transport in via ABC transport
   ATP [cytosol] + H2O [cytosol] + Sucrose [extracellular space] => ADP [cytosol] + H+ [cytosol] + Phosphate [cytosol] + Sucrose [cytosol]
Subsystem: SUC transport

1. Sulfite reductase  NADPH2, EC 1.8.1.2
   4 H+ + 3 NADPH + Sulfite => 3 H2O + Hydrogen sulfide + 3 NADP+  (cytosol)
   Genes: WP_050428643.1
Subsystem: Phosphate and sulfur

1. Hydrogen peroxide reductase (thioredoxin), EC 1.11.1.16
   Hydrogen peroxide + Reduced thioredoxin => 2 H2O + Oxidized thioredoxin  (cytosol)
   Genes: WP_050429861.1 and WP_050434268.1
Subsystem: Cofactor and Prosthetic Group Metabolism